Ribosome - Moellerella wisconsensis
KEGG pathway mwi03010
Organism: Moellerella wisconsensis (Prokaryotes > Bacteria > Enterobacteria > Moellerella)
Projected from a reference pathway through KEGG orthologs, so not all of it need apply to this organism.
Class: Genetic Information Processing > Translation

Genes:
  rpsA (MNY66_05000): 30S ribosomal protein S1 [K02945]
  rpsB (MNY66_02745): 30S ribosomal protein S2 [K02967]
  rpsC (MNY66_15120): 30S ribosomal protein S3 [K02982]
  rpsD (MNY66_15030): 30S ribosomal protein S4 [K02986]
  rpsE (MNY66_15065): 30S ribosomal protein S5 [K02988]
  rpsF (MNY66_14525): 30S ribosomal protein S6 [K02990]
  rpsG (MNY66_01215): 30S ribosomal protein S7 [K02992]
  rpsH (MNY66_15080): 30S ribosomal protein S8 [K02994]
  rpsI (MNY66_02205): 30S ribosomal protein S9 [K02996]
  rpsJ (MNY66_15155): 30S ribosomal protein S10 [K02946]
  rpsK (MNY66_15035): 30S ribosomal protein S11 [K02948]
  rpsL (MNY66_01210): 30S ribosomal protein S12 [K02950]
  rpsM (MNY66_15040): 30S ribosomal protein S13 [K02952]
  rpsN (MNY66_15085): 30S ribosomal protein S14 [K02954]
  rpsO (MNY66_14315): 30S ribosomal protein S15 [K02956]
  rpsP (MNY66_03440): 30S ribosomal protein S16 [K02959]
  rpsQ (MNY66_15105): 30S ribosomal protein S17 [K02961]
  rpsR (MNY66_14515): 30S ribosomal protein S18 [K02963]
  rpsS (MNY66_15130): 30S ribosomal protein S19 [K02965]
  rpsT (MNY66_13210): 30S ribosomal protein S20 [K02968]
  rpsU (MNY66_02370): 30S ribosomal protein S21 [K02970]
  rplA (MNY66_01245): 50S ribosomal protein L1 [K02863]
  rplB (MNY66_15135): 50S ribosomal protein L2 [K02886]
  rplC (MNY66_15150): 50S ribosomal protein L3 [K02906]
  rplD (MNY66_15145): 50S ribosomal protein L4 [K02926]
  rplE (MNY66_15090): 50S ribosomal protein L5 [K02931]
  rplF (MNY66_15075): 50S ribosomal protein L6 [K02933]
  rplL (MNY66_01255): 50S ribosomal protein L7/L12 [K02935]
  rplI (MNY66_14510): 50S ribosomal protein L9 [K02939]
  rplJ (MNY66_01250): 50S ribosomal protein L10 [K02864]
  rplK (MNY66_01240): 50S ribosomal protein L11 [K02867]
  rplM (MNY66_02200): 50S ribosomal protein L13 [K02871]
  rplN (MNY66_15100): 50S ribosomal protein L14 [K02874]
  rplO (MNY66_15055): 50S ribosomal protein L15 [K02876]
  rplP (MNY66_15115): 50S ribosomal protein L16 [K02878]
  rplQ (MNY66_15020): 50S ribosomal protein L17 [K02879]
  rplR (MNY66_15070): 50S ribosomal protein L18 [K02881]
  rplS (MNY66_03455): 50S ribosomal protein L19 [K02884]
  rplT (MNY66_06840): 50S ribosomal protein L20 [K02887]
  rplT (MNY66_06855): 50S ribosomal protein L20 [K02887]
  rplU (MNY66_14405): 50S ribosomal protein L21 [K02888]
  rplV (MNY66_15125): 50S ribosomal protein L22 [K02890]
  rplW (MNY66_15140): 50S ribosomal protein L23 [K02892]
  rplX (MNY66_15095): 50S ribosomal protein L24 [K02895]
  rplY (MNY66_09575): 50S ribosomal protein L25 [K02897]
  rpmA (MNY66_14400): 50S ribosomal protein L27 [K02899]
  rpmB (MNY66_15585): 50S ribosomal protein L28 [K02902]
  rpmC (MNY66_15110): 50S ribosomal protein L29 [K02904]
  rpmD (MNY66_15060): 50S ribosomal protein L30 [K02907]
  rpmE (MNY66_15335): 50S ribosomal protein L31 [K02909]
  rpmF (MNY66_09420): 50S ribosomal protein L32 [K02911]
  rpmG (MNY66_15580): 50S ribosomal protein L33 [K02913]
  rpmH (MNY66_15745): 50S ribosomal protein L34 [K02914]
  rpmI (MNY66_06835): 50S ribosomal protein L35 [K02916]
  rpmI (MNY66_06850): 50S ribosomal protein L35 [K02916]
  rpmJ (MNY66_15045): 50S ribosomal protein L36 [K02919]
  ykgO (MNY66_00045): type B 50S ribosomal protein L36 [K02919]
  MNY66_00225: 16S ribosomal RNA [K01977]
  MNY66_13550: 16S ribosomal RNA [K01977]
  MNY66_01385: 16S ribosomal RNA [K01977]
  MNY66_14950: 16S ribosomal RNA [K01977]
  MNY66_03500: 16S ribosomal RNA [K01977]
  MNY66_02885: 16S ribosomal RNA [K01977]
  MNY66_15240: 16S ribosomal RNA [K01977]
  MNY66_00240: 23S ribosomal RNA [K01980]
  rrf (MNY66_13535): 5S ribosomal RNA [K01985]
  rrf (MNY66_15225): 5S ribosomal RNA [K01985]
  rrf (MNY66_14935): 5S ribosomal RNA [K01985]
  rrf (MNY66_03515): 5S ribosomal RNA [K01985]
  rrf (MNY66_02905): 5S ribosomal RNA [K01985]
  rrf (MNY66_01405): 5S ribosomal RNA [K01985]
  rrf (MNY66_15215): 5S ribosomal RNA [K01985]
  rrf (MNY66_00245): 5S ribosomal RNA [K01985]
